Fatty acid reduction for biolumincescence in Streptomyces eurocidicus

Class: Lipid metabolism. Proteins placed by automatic annotation (unreviewed entries).

Member: long-chain-fatty-acyl-CoA reductase (EC 1.2.1.50). Genes: AF335_20100 (A0A2N8NTE8)
  a long-chain fatty aldehyde + NADP(+) + CoA = a long-chain fatty acyl-CoA + NADPH + H(+) [RHEA:15437]
